# Pinene, camphor and geraniol degradation - Pantoea piersonii
KEGG pathway kpie00907
Organism: Pantoea piersonii (Prokaryotes > Bacteria > Enterobacteria > Pantoea)
Projected from a reference pathway through KEGG orthologs, so not all of it need apply to this organism.
Class: Metabolism > Metabolism of terpenoids and polyketides

Reactions:
- Geraniol => Geranial. Geraniol + NADP+ <=> Geranial + NADPH + H+ (R03581, EC 1.1.1.183). Catalysed by alcohol/geraniol dehydrogenase (NADP+): N5580_20505.
- 7-Methyl-3-oxo-6-octenoyl-CoA => 5-Methylhex-4-enoyl-CoA. 7-Methyl-3-oxo-6-octenoyl-CoA + CoA <=> 5-Methylhex-4-enoyl-CoA + Acetyl-CoA (R08091, EC 2.3.1.16). Catalysed by acetyl-CoA acyltransferase: fadI (N5580_05235), fadA (N5580_17200).
- (2E)-5-Methylhexa-2,4-dienoyl-CoA => 3-Hydroxy-5-methylhex-4-enoyl-CoA. (2E)-5-Methylhexa-2,4-dienoyl-CoA + H2O <=> 3-Hydroxy-5-methylhex-4-enoyl-CoA (R08093, EC 4.2.1.17). Catalysed by 3-hydroxyacyl-CoA dehydrogenase / enoyl-CoA hydratase / 3-hydroxybutyryl-CoA epimerase: fadJ (N5580_05240); 3-hydroxyacyl-CoA dehydrogenase / enoyl-CoA hydratase / 3-hydroxybutyryl-CoA epimerase / enoyl-CoA isomerase: fadB (N5580_17195).
- 3-Hydroxy-5-methylhex-4-enoyl-CoA => 5-Methyl-3-oxo-4-hexenoyl-CoA. 3-Hydroxy-5-methylhex-4-enoyl-CoA + NAD+ <=> 5-Methyl-3-oxo-4-hexenoyl-CoA + NADH + H+ (R08094, EC 1.1.1.35). Catalysed by 3-hydroxyacyl-CoA dehydrogenase / enoyl-CoA hydratase / 3-hydroxybutyryl-CoA epimerase: fadJ; 3-hydroxyacyl-CoA dehydrogenase / enoyl-CoA hydratase / 3-hydroxybutyryl-CoA epimerase / enoyl-CoA isomerase: fadB.
- 5-Methyl-3-oxo-4-hexenoyl-CoA => 3-Methylcrotonyl-CoA. 5-Methyl-3-oxo-4-hexenoyl-CoA + CoA <=> 3-Methylcrotonyl-CoA + Acetyl-CoA (R08095, EC 2.3.1.16). Catalysed by acetyl-CoA acyltransferase: fadI, fadA.
- cis-2-Methyl-5-isopropylhexa-2,5-dienoyl-CoA => 3-Hydroxy-2,6-dimethyl-5-methylene-heptanoyl-CoA. cis-2-Methyl-5-isopropylhexa-2,5-dienoyl-CoA + H2O <=> 3-Hydroxy-2,6-dimethyl-5-methylene-heptanoyl-CoA (R06411, EC 4.2.1.17). Catalysed by 3-hydroxyacyl-CoA dehydrogenase / enoyl-CoA hydratase / 3-hydroxybutyryl-CoA epimerase: fadJ; 3-hydroxyacyl-CoA dehydrogenase / enoyl-CoA hydratase / 3-hydroxybutyryl-CoA epimerase / enoyl-CoA isomerase: fadB.
- trans-2-Methyl-5-isopropylhexa-2,5-dienoyl-CoA => 3-Hydroxy-2,6-dimethyl-5-methylene-heptanoyl-CoA. trans-2-Methyl-5-isopropylhexa-2,5-dienoyl-CoA + H2O <=> 3-Hydroxy-2,6-dimethyl-5-methylene-heptanoyl-CoA (R06412, EC 4.2.1.17). Catalysed by 3-hydroxyacyl-CoA dehydrogenase / enoyl-CoA hydratase / 3-hydroxybutyryl-CoA epimerase: fadJ; 3-hydroxyacyl-CoA dehydrogenase / enoyl-CoA hydratase / 3-hydroxybutyryl-CoA epimerase / enoyl-CoA isomerase: fadB.
- Nerol => cis-Citral. Nerol + NADP+ <=> cis-Citral + NADPH + H+ (R08083, EC 1.1.1.183). Catalysed by alcohol/geraniol dehydrogenase (NADP+): N5580_20505.
